# Secondary metabolism > terpenoids > carotenoid biosynthesis > xanthophylls > zeaxanthin epoxidase (ZEP)

Organism: Marchantia polymorpha
Source: MapMan bin assignment (PLAZA 5.0)

Genes assigned to this bin (1):
- Mapoly0028s0084

Identifier: 9.1.6.2.3
Parent bin: Secondary metabolism > terpenoids > carotenoid biosynthesis > xanthophylls
